Organism: Blautia faecicola. Proteins placed by automatic annotation (unreviewed entries).

Sub-pathway: N(1)-(5-phospho-D-ribosyl)glycinamide from 5-phospho-alpha-D-ribose 1-diphosphate
Step 1 of 2: amidophosphoribosyltransferase (EC 2.4.2.14). Genes: purF (ETP43_05075, A0A4Q1RG76), ETP43_11190 (A0A4Q1RIZ4)
  5-phospho-beta-D-ribosylamine + L-glutamate + diphosphate = 5-phospho-alpha-D-ribose 1-diphosphate + L-glutamine + H2O [RHEA:14905]
Step 2 of 2: phosphoribosylamine--glycine ligase (EC 6.3.4.13). Genes: purD (ETP43_10505, A0A4Q1RIN7)
  5-phospho-beta-D-ribosylamine + glycine + ATP = N(1)-(5-phospho-beta-D-ribosyl)glycinamide + ADP + phosphate + H(+) [RHEA:17453]

Sub-pathway: N(2)-formyl-N(1)-(5-phospho-D-ribosyl)glycinamide from N(1)-(5-phospho-D-ribosyl)glycinamide (10-formyl THF route)
Step 1 of 1: phosphoribosylglycinamide formyltransferase 1 (EC 2.1.2.2). Genes: purN (ETP43_10510, A0A4Q1RIN6)
  N(1)-(5-phospho-beta-D-ribosyl)glycinamide + (6R)-10-formyltetrahydrofolate = N(2)-formyl-N(1)-(5-phospho-beta-D-ribosyl)glycinamide + (6S)-5,6,7,8-tetrahydrofolate + H(+) [RHEA:15053]

Sub-pathway: 5-amino-1-(5-phospho-D-ribosyl)imidazole from N(2)-formyl-N(1)-(5-phospho-D-ribosyl)glycinamide
Step 2 of 2: phosphoribosylformylglycinamidine cyclo-ligase (EC 6.3.3.1). Genes: purM (ETP43_10515, A0A4Q1RIV1)
  2-formamido-N(1)-(5-O-phospho-beta-D-ribosyl)acetamidine + ATP = 5-amino-1-(5-phospho-beta-D-ribosyl)imidazole + ADP + phosphate + H(+) [RHEA:23032]

Sub-pathway: 5-amino-1-(5-phospho-D-ribosyl)imidazole-4-carboxylate from 5-amino-1-(5-phospho-D-ribosyl)imidazole (N5-CAIR route)
Step 2 of 2: 5-(carboxyamino)imidazole ribonucleotide mutase (EC 5.4.99.18). Genes: purE (ETP43_10520, A0A4Q1RIR9)
  5-carboxyamino-1-(5-phospho-D-ribosyl)imidazole + H(+) = 5-amino-1-(5-phospho-D-ribosyl)imidazole-4-carboxylate [RHEA:13193]

Sub-pathway: 5-amino-1-(5-phospho-D-ribosyl)imidazole-4-carboxamide from 5-amino-1-(5-phospho-D-ribosyl)imidazole-4-carboxylate
Step 1 of 2: phosphoribosylaminoimidazolesuccinocarboxamide synthase (EC 6.3.2.6). Genes: purC (ETP43_09780, A0A4Q1RID9)
  5-amino-1-(5-phospho-D-ribosyl)imidazole-4-carboxylate + L-aspartate + ATP = (2S)-2-[5-amino-1-(5-phospho-beta-D-ribosyl)imidazole-4-carboxamido]succinate + ADP + phosphate + 2 H(+) [RHEA:22628]
Step 2 of 2: adenylosuccinate lyase (EC 4.3.2.2). Genes: ETP43_05045 (A0A4V1NRR1)
  (2S)-2-[5-amino-1-(5-phospho-beta-D-ribosyl)imidazole-4-carboxamido]succinate = 5-amino-1-(5-phospho-beta-D-ribosyl)imidazole-4-carboxamide + fumarate [RHEA:23920]
  N(6)-(1,2-dicarboxyethyl)-AMP = fumarate + AMP [RHEA:16853]

Pathway: IMP biosynthesis via de novo pathway (purine metabolism) in Blautia faecicola.
